Pathway: RNA polymerase - Chenggangzhangella methanolivorans
KEGG pathway cmet03020
Organism: Chenggangzhangella methanolivorans (Prokaryotes > Bacteria > Alphaproteobacteria > Chenggangzhangella)
Projected from a reference pathway through KEGG orthologs, so not all of it need apply to this organism.
Only part of this genome's gene assignments is listed here.
Class: Genetic Information Processing > Transcription

## Genes
* K6K41_01205: DNA-directed RNA polymerase subunit alpha [K03040; EC 2.7.7.6]
* rpoZ (K6K41_26820): DNA-directed RNA polymerase subunit omega [K03060; EC 2.7.7.6]
